Organism: alpha proteobacterium HIMB5, genome GCA_000299095.1 (Alphaproteobacteria); 20 of 21 orthologous groups of one pathway present.

- RpsA, Ribosomal protein S1 (COG0539): HIMB5_00011680 (AFS47912.1, 573 aa)
- RpsB, Ribosomal protein S2 (COG0052): HIMB5_00005630 (AFS47328.1, 267 aa)
- RpsC, Ribosomal protein S3 (COG0092): HIMB5_00007650 (AFS47522.1, 226 aa)
- RpsD, Ribosomal protein S4 or related protein (COG0522): HIMB5_00008030 (AFS47555.1, 205 aa)
- RpsE, Ribosomal protein S5 (COG0098): HIMB5_00007540 (AFS47511.1, 171 aa)
- RpsF, Ribosomal protein S6 (COG0360): HIMB5_00002880 (AFS47057.1, 118 aa)
- RpsG, Ribosomal protein S7 (COG0049): HIMB5_00007740 (AFS47531.1, 156 aa)
- RpsH, Ribosomal protein S8 (COG0096): HIMB5_00007570 (AFS47514.1, 131 aa)
- RpsI, Ribosomal protein S9 (COG0103): HIMB5_00006860 (AFS47444.1, 145 aa)
- RpsJ, Ribosomal protein S10 (COG0051): HIMB5_00007720 (AFS47529.1, 102 aa)
- RpsK, Ribosomal protein S11 (COG0100): HIMB5_00007490 (AFS47506.1, 149 aa)
- RpsL, Ribosomal protein S12 (COG0048): HIMB5_00007750 (AFS47532.1, 123 aa)
- RpsM, Ribosomal protein S13 (COG0099): HIMB5_00007500 (AFS47507.1, 127 aa)
- RpsN, Ribosomal protein S14 (COG0199): HIMB5_00007580 (AFS47515.1, 101 aa)
- RpsO, Ribosomal protein S15P/S13E (COG0184): HIMB5_00013270 (AFS48065.1, 82 aa)
- RpsP, Ribosomal protein S16 (COG0228): HIMB5_00014670 (AFS48204.1, 121 aa)
- RpsQ, Ribosomal protein S17 (COG0186): HIMB5_00007620 (AFS47519.1, 78 aa)
- RpsR, Ribosomal protein S18 (COG0238): HIMB5_00002870 (AFS47056.1, 89 aa)
- RpsS, Ribosomal protein S19 (COG0185): HIMB5_00007670 (AFS47524.1, 97 aa)
- RpsT, Ribosomal protein S20 (COG0268): HIMB5_00013080 (AFS48046.1, 86 aa)
Not found in this genome: RpsU (COG0828)

Pathway or system: Ribosome 30S subunit.
